L-methionine biosynthesis via salvage pathway in Pararobbsia silviterrae

Class: Amino-acid biosynthesis. Proteins placed by automatic annotation (unreviewed entries).

Sub-pathway: L-methionine from S-methyl-5-thio-alpha-D-ribose 1-phosphate
Step 2 of 6: methylthioribulose 1-phosphate dehydratase (EC 4.2.1.109). Genes: mtnB (D7S86_20290, A0A494XNI0)
  5-(methylsulfanyl)-D-ribulose 1-phosphate = 5-methylsulfanyl-2,3-dioxopentyl phosphate + H2O [RHEA:15549]
Step 3 of 6: acireductone synthase (EC 3.1.3.77). Genes: mtnC (D7S86_20285, A0A494XQ24)
  5-methylsulfanyl-2,3-dioxopentyl phosphate + H2O = 1,2-dihydroxy-5-(methylsulfanyl)pent-1-en-3-one + phosphate [RHEA:21700]
Step 5 of 6: acireductone dioxygenase (Fe(2+)-requiring) (EC 1.13.11.54); acireductone dioxygenase (Ni(2+)-requiring) (EC 1.13.11.53). Genes: mtnD (D7S86_20305, A0A494XFS9)
  1,2-dihydroxy-5-(methylsulfanyl)pent-1-en-3-one + O2 = 4-methylsulfanyl-2-oxobutanoate + formate + 2 H(+) [RHEA:24504]
  1,2-dihydroxy-5-(methylsulfanyl)pent-1-en-3-one + O2 = 3-(methylsulfanyl)propanoate + CO + formate + 2 H(+) [RHEA:14161]

Not placed at a step:
Other members. Genes: D7S86_17790 (A0A494XUQ8)
